A KEGG organism pathway
Organism: Azospira inquinata (Prokaryotes > Bacteria > Betaproteobacteria > Azospira)
Derived from the reference map by orthology, which does not show that the pathway is active here.

Reactions
Chloroacetic acid => Glycolate. Chloroacetic acid + H2O <=> Glycolate + Hydrochloric acid (R05287, EC 3.8.1.2). Catalysed by 2-haloacid dehalogenase: Azoinq_03305.
trans-3-Chloro-2-propene-1-ol => trans-3-Chloroallyl aldehyde. trans-3-Chloro-2-propene-1-ol + NAD+ <=> trans-3-Chloroallyl aldehyde + NADH + H+ (R05233, EC 1.1.1.1). Catalysed by alcohol dehydrogenase, propanol-preferring: Azoinq_01180; alcohol dehydrogenase: yiaY (Azoinq_10320).
cis-3-Chloro-2-propene-1-ol => cis-3-Chloroallyl aldehyde. cis-3-Chloro-2-propene-1-ol + NAD+ <=> cis-3-Chloroallyl aldehyde + NADH + H+ (R05234, EC 1.1.1.1). Catalysed by alcohol dehydrogenase, propanol-preferring: Azoinq_01180; alcohol dehydrogenase: yiaY.
Acetylene => Ethylene. Acetylene + Reduced ferredoxin + 2 H+ + ATP + H2O <=> Ethylene + Oxidized ferredoxin + ADP + Orthophosphate (R05496, EC 1.18.6.1). Catalysed by nitrogenase delta subunit: anfG (Azoinq_01265); nitrogenase molybdenum-iron protein alpha chain: anfD (Azoinq_01260), nifD (Azoinq_06055); nitrogenase iron protein NifH: nifH (Azoinq_00380), Azoinq_01255, nifH (Azoinq_06060); nitrogenase molybdenum-iron protein beta chain: anfK (Azoinq_01270), nifK (Azoinq_06050).

Compounds on the reference map, across all species
CO2; Acetyl-CoA; Glyoxylate; Formate; Formaldehyde; Acetaldehyde; Glycolate; Oxalate; 3-Oxopropanoate; CO; Ethylene glycol; Acetylene; Dichloromethane; Ethylene; Ethylene oxide; trans-1,3-Dichloropropene; cis-1,3-Dichloropropene; trans-3-Chloro-2-propene-1-ol; cis-3-Chloro-2-propene-1-ol; trans-3-Chloroallyl aldehyde; trans-3-Chloroacrylic acid; cis-3-Chloroacrylic acid; 1,2-Dichloroethane; 2-Chloroethanol; Chloroacetaldehyde; Chloroacetic acid; Tetrachloroethene; Trichloroethene; trans-1,2-Dichloroethene; cis-1,2-Dichloroethene; Vinyl chloride; Trichloroethanol; TCE epoxide; Dichloroacetate; Trichloroacetate; Chloral; cis-3-Chloroallyl aldehyde; 1,1,1-Trichloroethane; 1,1-Dichloroethane; Chloroethane; Chloroethylene oxide; 2-Hydroxyethyl-CoM; 2-Chloro-2-hydroxyethyl-CoM

This pathway is Chloroalkane and chloroalkene degradation - Azospira inquinata.
KEGG pathway aiq00625
Class: Metabolism > Xenobiotics biodegradation and metabolism

Related pathways
Pyruvate metabolism; Glyoxylate and dicarboxylate metabolism; Methane metabolism
